# RNA biosynthesis > RNA polymerase II-dependent transcription > transcription co-activation > MEDIATOR complex > other components > component MED34

Organism: Physcomitrium patens
Source: MapMan bin assignment (MapMan store resource 542)

Genes assigned to this bin (1):
- pp3c5_19440v3.1

Identifier: 15.3.4.4.5.3
Parent bin: RNA biosynthesis > RNA polymerase II-dependent transcription > transcription co-activation > MEDIATOR complex > other components
